Protein biosynthesis > translation initiation > mRNA loading
Ceratophyllum demersum, MapMan bin assignment (PLAZA 5.0)

Identifier: 17.4.2
Parent bin: Protein biosynthesis > translation initiation
Child terms with annotated genes: Protein biosynthesis > translation initiation > mRNA loading > mRNA unwinding factor (eIF4A) (1); Protein biosynthesis > translation initiation > mRNA loading > mRNA unwinding factor (eIF4B) (2); Protein biosynthesis > translation initiation > mRNA loading > eIF4F mRNA unwinding complex (6); Protein biosynthesis > translation initiation > mRNA loading > eIF-iso4F unwinding complex (2); Protein biosynthesis > translation initiation > mRNA loading > mRNA poly-A-tail binding factor (PABP) (7); Protein biosynthesis > translation initiation > mRNA loading > RNA-cap-binding factor (4EHP) (2)

Protein biosynthesis > translation initiation > mRNA loading > mRNA unwinding factor (eIF4A) (1):
- CDE07G0427

Protein biosynthesis > translation initiation > mRNA loading > mRNA unwinding factor (eIF4B) (2):
CDE02G2889 CDE09G0346

Protein biosynthesis > translation initiation > mRNA loading > eIF4F mRNA unwinding complex (6):
CDE12G0937, CDE04G1252, CDE04G0084, CDE12G0664, CDE05G0663, CDE02G0456

Protein biosynthesis > translation initiation > mRNA loading > eIF-iso4F unwinding complex (2):
- CDE02G2014
- CDE05G2103

Protein biosynthesis > translation initiation > mRNA loading > mRNA poly-A-tail binding factor (PABP) (7):
- CDE02G4636
- CDE04G2522
- CDE02G4710
- CDE02G4166
- CDE09G0107
- CDE01G0417
- CDE02G4089

Protein biosynthesis > translation initiation > mRNA loading > RNA-cap-binding factor (4EHP) (2):
- CDE02G0626
- CDE02G2084
